A KEGG organism pathway
Organism: Salinirubellus salinus (Prokaryotes > Archaea > Methanobacteriota > Salinirubellus)
Derived from the reference map by orthology, which does not show that the pathway is active here.

Genes:
* prf1 (N0B31_12100): peptide chain release factor aRF-1 [K03265]
* N0B31_07800: mRNA surveillance protein pelota [K06965]

This pathway is mRNA surveillance pathway - Salinirubellus salinus.
KEGG pathway ssai03015
Class: Genetic Information Processing > Translation
